MapMan bin: Protein modification > phosphorylation > protein aspartate phosphatase superfamily
Species: Marchantia polymorpha
Database: MapMan bin assignment (MapMan store resource 538)
Identifier: 18.4.26
Parent bin: Protein modification > phosphorylation
Child terms with annotated genes: Protein modification > phosphorylation > protein aspartate phosphatase superfamily > FCP phosphatase families (9)

Protein modification > phosphorylation > protein aspartate phosphatase superfamily > FCP phosphatase families (9):
mapoly0035s0128 mapoly0046s0042 mapoly0036s0035 mapoly0019s0035 mapoly0139s0004 mapoly0008s0118 mapoly0125s0035 mapoly0016s0061 mapoly0224s0008
